Osmoregulated periplasmic glucan (OPG) biosynthesis in Tepidamorphus gemmatus

Class: Glycan metabolism. Proteins placed by automatic annotation (unreviewed entries).

Other members. Genes: opgG (EDC22_10667, A0A4R3MAY3), EDC22_10744 (A0A4V2UYY6)
